Molybdopterin biosynthesis in Gilliamella bombicola

Class: Cofactor biosynthesis. Proteins placed by automatic annotation (unreviewed entries).

Member: molybdopterin synthase (EC 2.8.1.12). Genes: GA0061081_10665 (A0A1C4BZ04)
  2 [molybdopterin-synthase sulfur-carrier protein]-C-terminal-Gly-aminoethanethioate + cyclic pyranopterin phosphate + H2O = molybdopterin + 2 [molybdopterin-synthase sulfur-carrier protein]-C-terminal Gly-Gly + 2 H(+) [RHEA:26333]
Member: molybdopterin adenylyltransferase (EC 2.7.7.75). Genes: GA0061081_103188 (A0A1C4AY04)
  molybdopterin + ATP + H(+) = adenylyl-molybdopterin + diphosphate [RHEA:31331]
Member: molybdopterin molybdotransferase (EC 2.10.1.1). Genes: GA0061081_12213 (A0A1C4DS37)
  adenylyl-molybdopterin + molybdate = Mo-molybdopterin + AMP + H(+) [RHEA:35047]
Member: GTP 3',8-cyclase (EC 4.1.99.22). Genes: GA0061081_11249 (A0A1C4D116)
  GTP + AH2 + S-adenosyl-L-methionine = (8S)-3',8-cyclo-7,8-dihydroguanosine 5'-triphosphate + 5'-deoxyadenosine + L-methionine + A + H(+) [RHEA:49576]
Member: cyclic pyranopterin monophosphate synthase (EC 4.6.1.17). Genes: moaC (GA0061081_10663, A0A1C4BYS6)
  (8S)-3',8-cyclo-7,8-dihydroguanosine 5'-triphosphate = cyclic pyranopterin phosphate + diphosphate [RHEA:49580]
Other members. Genes: GA0061081_10664 (A0A1C4BYY9)
